Pgriseofulvum (Penicillium-GEMs): pterocarpan phytoalexins modification (maackiain, medicarpin, pisatin, phaseollin)
Organism: Penicillium griseofulvum
3 reactions and 2 genes.
The model file names no subsystems; reactions are grouped by the subsystem or pathway that their identifiers have in BiGG, VMH, KEGG or MetaCyc, so a group may be only a fragment of its pathway.

- H+ + oxygen + NAD(P)H + (+)-pisatin → (+)-6a-hydroxymaackiain + formaldehyde + H2O + NAD(P)+ in the CCO-CYTOSOL. no name ENZRXN-23584, encoded by KXG46432.1.
- (-)-maackiain + NAD(P)H + oxygen + H+ → 1alpha-hydroxy-maackiain + H2O + NAD(P)+ in the CCO-CYTOSOL. maackiain monooxygenase, encoded by KXG46427.1.
- oxygen + H+ + (-)-medicarpin + NAD(P)H → NAD(P)+ + H2O + 1alpha-hydroxy-medicarpin in the CCO-CYTOSOL. medicarpin monooxygenase, encoded by KXG46427.1.